A KEGG organism pathway
Organism: Thermosulfuriphilus ammonigenes (Prokaryotes > Bacteria > Thermodesulfobacteriota > Thermosulfuriphilus)
Derived from the reference map by orthology, which does not show that the pathway is active here.

[Reactions]
- 1-Acyl-sn-glycerol 3-phosphate => Phosphatidate. Phosphatidate + CoA <=> 1-Acyl-sn-glycerol 3-phosphate + Acyl-CoA (R02241, EC 2.3.1.51). Catalysed by 1-acyl-sn-glycerol-3-phosphate acyltransferase: G4V39_02605.
- Acyl phosphate + sn-Glycerol 3-phosphate => 1-Acyl-sn-glycerol 3-phosphate. Acyl phosphate + sn-Glycerol 3-phosphate <=> 1-Acyl-sn-glycerol 3-phosphate + Orthophosphate (R12241, EC 2.3.1.275). Catalysed by acyl phosphate:glycerol-3-phosphate acyltransferase: plsY (G4V39_06545).
- Acyl-[acyl-carrier protein] => Acyl phosphate. Acyl-[acyl-carrier protein] + Orthophosphate <=> Acyl phosphate + Acyl-carrier protein (R12240, EC 2.3.1.274). Catalysed by phosphate acyltransferase: plsX (G4V39_07870).

Name of this pathway: Glycerolipid metabolism - Thermosulfuriphilus ammonigenes
KEGG pathway tav00561
Class: Metabolism > Lipid metabolism
